7,8-dihydroneopterin triphosphate biosynthesis in Burkholderia seminalis

Class: Cofactor biosynthesis. Proteins placed by automatic annotation (unreviewed entries).

Sub-pathway: 7,8-dihydroneopterin triphosphate from GTP
Step 1 of 1: GTP cyclohydrolase I (EC 3.5.4.16). Genes: folE2 (DT99_028525, A0A8A8D9T1)
  GTP + H2O = 7,8-dihydroneopterin 3'-triphosphate + formate + H(+) [RHEA:17473]
